# Methane metabolism - Haloterrigena turkmenica
KEGG pathway htu00680
Organism: Haloterrigena turkmenica (Prokaryotes > Archaea > Methanobacteriota > Haloterrigena)
Projected from a reference pathway through KEGG orthologs, so not all of it need apply to this organism.
Class: Metabolism > Energy metabolism

F420 biosynthesis, archaea (module M00378, complete in this genome):
1) 5-Amino-6-(1-D-ribitylamino)uracil => 5-Amino-5-(4-hydroxybenzyl)-6-(D-ribitylimino)-5,6-dihydrouracil. 5-Amino-6-(1-D-ribitylamino)uracil + L-Tyrosine + S-Adenosyl-L-methionine <=> 5-Amino-5-(4-hydroxybenzyl)-6-(D-ribitylimino)-5,6-dihydrouracil + Iminoglycine + L-Methionine + 5'-Deoxyadenosine (R12161, EC 2.5.1.147). Catalysed by 5-amino-6-(D-ribitylamino)uracil---L-tyrosine 4-hydroxyphenyl transferase: Htur_0645.
2) 5-Amino-5-(4-hydroxybenzyl)-6-(D-ribitylimino)-5,6-dihydrouracil => 7,8-Didemethyl-8-hydroxy-5-deazariboflavin. 5-Amino-5-(4-hydroxybenzyl)-6-(D-ribitylimino)-5,6-dihydrouracil + S-Adenosyl-L-methionine <=> 7,8-Didemethyl-8-hydroxy-5-deazariboflavin + Ammonia + L-Methionine + 5'-Deoxyadenosine (R12162, EC 4.3.1.32). Catalysed by 7,8-didemethyl-8-hydroxy-5-deazariboflavin synthase: Htur_0642.
3) New starting compound: (2S)-2-Phospholactate => (2S)-Lactyl-2-diphospho-5'-guanosine. (2S)-2-Phospholactate + GTP <=> (2S)-Lactyl-2-diphospho-5'-guanosine + Diphosphate (R09397, EC 2.7.7.68). Catalysed by 2-phospho-L-lactate/phosphoenolpyruvate guanylyltransferase: Htur_0640.
4) (2S)-Lactyl-2-diphospho-5'-guanosine + 7,8-Didemethyl-8-hydroxy-5-deazariboflavin => Coenzyme F420-0. 7,8-Didemethyl-8-hydroxy-5-deazariboflavin + (2S)-Lactyl-2-diphospho-5'-guanosine <=> Coenzyme F420-0 + GMP (R09398, EC 2.7.8.28). Catalysed by LPPG:FO 2-phospho-L-lactate transferase: Htur_1894.
5) Coenzyme F420-0 => Coenzyme F420-1. Coenzyme F420-0 + GTP + L-Glutamate <=> Coenzyme F420-1 + GDP + Orthophosphate (R09399, EC 6.3.2.31). Catalysed by coenzyme F420-0:L-glutamate ligase / coenzyme F420-1:gamma-L-glutamate ligase: Htur_3571.
6) Coenzyme F420-1 => Coenzyme F420. Coenzyme F420-1 + GTP + L-Glutamate <=> Coenzyme F420 + GDP + Orthophosphate (R09400, EC 6.3.2.34). Catalysed by coenzyme F420-0:L-glutamate ligase / coenzyme F420-1:gamma-L-glutamate ligase: Htur_3571.

Formaldehyde assimilation, serine pathway (module M00346, partly present):
1) Glycine => L-Serine. 5,10-Methylenetetrahydrofolate + Glycine + H2O <=> Tetrahydrofolate + L-Serine (R00945, EC 2.1.2.1). Catalysed by glycine hydroxymethyltransferase: Htur_1701, Htur_4145, Htur_4749.
2) L-Serine => Hydroxypyruvate. L-Serine + Glyoxylate <=> Hydroxypyruvate + Glycine (R00588, EC 2.6.1.45). Catalysed by alanine-glyoxylate transaminase / serine-glyoxylate transaminase / serine-pyruvate transaminase: Htur_1862.
3) Hydroxypyruvate => D-Glycerate. Reaction R01388. No gene is listed for this step.
4) D-Glycerate => 2-Phospho-D-glycerate. D-Glycerate + ATP <=> 2-Phospho-D-glycerate + ADP (R08572, EC 2.7.1.165). Catalysed by glycerate 2-kinase: Htur_2421.
5) 2-Phospho-D-glycerate <=> Phosphoenolpyruvate. 2-Phospho-D-glycerate <=> Phosphoenolpyruvate + H2O (R00658, EC 4.2.1.11). Catalysed by enolase 1/2/3: Htur_2545.
6) Phosphoenolpyruvate => Oxaloacetate. Orthophosphate + Oxaloacetate <=> H2O + Phosphoenolpyruvate + CO2 (R00345, EC 4.1.1.31). Catalysed by phosphoenolpyruvate carboxylase: Htur_2494, Htur_4375, Htur_4721.
7) Oxaloacetate => (S)-Malate. (S)-Malate + NAD+ <=> Oxaloacetate + NADH + H+ (R00342, EC 1.1.1.37). Catalysed by malate dehydrogenase: Htur_3728.
8) (S)-Malate => L-Malyl-CoA. Reaction R01256. No gene is listed for this step.
9) L-Malyl-CoA => Glyoxylate. Reaction R00473. No gene is listed for this step.
10) Glyoxylate => Glycine. Reaction R00588 (Htur_1862), as in step 2 of module M00346.

Serine biosynthesis, glycerate-3P => serine (module M00020, partly present):
1) 3-Phospho-D-glycerate => 3-Phosphonooxypyruvate. 3-Phospho-D-glycerate + NAD+ <=> 3-Phosphonooxypyruvate + NADH + H+ (R01513, EC 1.1.1.95). Catalysed by D-3-phosphoglycerate dehydrogenase / 2-oxoglutarate reductase: Htur_0077.
2) 3-Phosphonooxypyruvate => O-Phospho-L-serine. Reaction R04173. No gene is listed for this step.
3) O-Phospho-L-serine => L-Serine. O-Phospho-L-serine + H2O <=> L-Serine + Orthophosphate (R00582, EC 3.1.3.3). Catalysed by phosphoserine phosphatase: Htur_0070.

Further reactions:
- 5-Formyl-5,6,7,8-tetrahydromethanopterin <=> 5,10-Methenyltetrahydromethanopterin. 5,10-Methenyltetrahydromethanopterin + H2O <=> 5-Formyl-5,6,7,8-tetrahydromethanopterin + H+ (R03464, EC 3.5.4.27). Catalysed by methenyltetrahydromethanopterin cyclohydrolase: Htur_2210.
- 5,10-Methylenetetrahydromethanopterin => 5-Methyl-5,6,7,8-tetrahydromethanopterin. 5,10-Methylenetetrahydromethanopterin + Reduced coenzyme F420 <=> 5-Methyl-5,6,7,8-tetrahydromethanopterin + Coenzyme F420 (R04464, EC 1.5.98.2). Catalysed by 5,10-methylenetetrahydromethanopterin reductase: Htur_3573.
- Coenzyme M 7-mercaptoheptanoylthreonine-phosphate heterodisulfide => Coenzyme B + Coenzyme M. Coenzyme B + Coenzyme M + 2 Reduced ferredoxin + 2 CO2 + 2 H+ <=> Coenzyme M 7-mercaptoheptanoylthreonine-phosphate heterodisulfide + 2 Oxidized ferredoxin + 2 Formate (R11944, EC 1.8.98.6). Catalysed by formate dehydrogenase (coenzyme F420) alpha subunit: Htur_0685.
- Acetate <=> Acetyl-CoA. ATP + Acetate + CoA <=> AMP + Diphosphate + Acetyl-CoA (R00235, EC 6.2.1.1). Catalysed by acetyl-CoA synthetase: Htur_4369, Htur_1946, Htur_0976, Htur_1099, Htur_0011, Htur_1328, Htur_0978.
- L-Tyrosine => Tyramine. L-Tyrosine <=> Tyramine + CO2 (R00736, EC 4.1.1.25). Catalysed by tyrosine decarboxylase / aspartate 1-decarboxylase: Htur_0805.
- (2R)-3-Sulfolactate => 3-Sulfopyruvate. (2R)-3-Sulfolactate + NAD+ <=> 3-Sulfopyruvate + NADH + H+ (R07136, EC 1.1.1.37). Catalysed by malate dehydrogenase: Htur_3728.
- Glycerone phosphate <=> D-Fructose 1,6-bisphosphate. D-Fructose 1,6-bisphosphate <=> Glycerone phosphate + D-Glyceraldehyde 3-phosphate (R01068, EC 4.1.2.13). Catalysed by fructose-bisphosphate aldolase, class I: Htur_1166; fructose-bisphosphate aldolase / 2-amino-3,7-dideoxy-D-threo-hept-6-ulosonate synthase: Htur_0853.
- D-Fructose 1,6-bisphosphate => D-Fructose 6-phosphate. D-Fructose 1,6-bisphosphate + H2O <=> D-Fructose 6-phosphate + Orthophosphate (R00762, EC 3.1.3.11). Catalysed by fructose-1,6-bisphosphatase I: Htur_1165.
- L-Serine => 5,10-Methylenetetrahydromethanopterin. L-Serine + 5,6,7,8-Tetrahydromethanopterin <=> 5,10-Methylenetetrahydromethanopterin + Glycine + H2O (R09099, EC 2.1.2.1). Catalysed by glycine hydroxymethyltransferase: Htur_1701, Htur_4145, Htur_4749.
- 2-Phospho-D-glycerate <=> 3-Phospho-D-glycerate (R01518, EC 5.4.2.12). Catalysed by 2,3-bisphosphoglycerate-independent phosphoglycerate mutase: Htur_0622.
- Phosphoenolpyruvate => Enolpyruvoyl-2-diphospho-5'-guanosine. Phosphoenolpyruvate + GTP <=> Enolpyruvoyl-2-diphospho-5'-guanosine + Diphosphate (R12646, EC 2.7.7.105). Catalysed by 2-phospho-L-lactate/phosphoenolpyruvate guanylyltransferase: Htur_0640.
- Enolpyruvoyl-2-diphospho-5'-guanosine + 7,8-Didemethyl-8-hydroxy-5-deazariboflavin => Dehydro coenzyme F420-0. Enolpyruvoyl-2-diphospho-5'-guanosine + 7,8-Didemethyl-8-hydroxy-5-deazariboflavin <=> GMP + Dehydro coenzyme F420-0 (R12648, EC 2.7.8.28). Catalysed by LPPG:FO 2-phospho-L-lactate transferase: Htur_1894.
- Formate => CO2. Formate + NAD+ <=> H+ + CO2 + NADH (R00519, EC 1.17.1.9). Catalysed by formate dehydrogenase major subunit: Htur_1038, Htur_4117, Htur_4119, Htur_4120, Htur_4160, Htur_4746, Htur_2352; formate dehydrogenase iron-sulfur subunit: Htur_2351.
- Formate => CO2. Formate + Coenzyme F420 <=> CO2 + Reduced coenzyme F420 (R10797, EC 1.17.98.3). Catalysed by formate dehydrogenase (coenzyme F420) alpha subunit: Htur_0685.
- Acetyl-CoA => Pyruvate. 2 Reduced ferredoxin + Acetyl-CoA + CO2 + 2 H+ <=> 2 Oxidized ferredoxin + Pyruvate + CoA (R01196, EC 1.2.7.1). Catalysed by pyruvate ferredoxin oxidoreductase alpha subunit: Htur_1442; pyruvate ferredoxin oxidoreductase beta subunit: Htur_1443.
- Pyruvate => Phosphoenolpyruvate. ATP + Pyruvate + H2O <=> AMP + Phosphoenolpyruvate + Orthophosphate (R00199, EC 2.7.9.2). Catalysed by pyruvate, water dikinase: Htur_0801, Htur_4720, Htur_4402.
- Coenzyme F420 => Reduced coenzyme F420. Coenzyme F420 + Hydrogen <=> Reduced coenzyme F420 (R03025, EC 1.12.98.1). Catalysed by coenzyme F420 hydrogenase subunit beta: Htur_0242, Htur_3038.
- Formaldehyde => Formate. Formaldehyde + NAD+ + H2O <=> Formate + NADH + H+ (R00604, EC 1.2.1.46). Catalysed by glutathione-independent formaldehyde dehydrogenase: Htur_4723, Htur_0678.

Modules complete in this genome:
- F420 biosynthesis, archaea (M00378)
